One subsystem of EMBL GEMs Hyphomicrobium nitrativorans NL23, a genome-scale metabolic model of Hyphomicrobium nitrativorans NL23: 21 reactions and 14 genes.
The model file names no subsystems; reactions are grouped by the subsystem or pathway that their identifiers have in BiGG, VMH, KEGG or MetaCyc, so a group may be only a fragment of its pathway.

1. Acetaldehyde reversible transport
   Acetaldehyde [extracellular space] <-> Acetaldehyde [cytosol]
   Genes: none (spontaneous)

2. Benzoate transport (diffusion)
   Benzoate [extracellular space] <-> Benzoate [cytosol]
   Genes: none (spontaneous)

3. Choline transport via proton symport
   Choline [extracellular space] + H+ [extracellular space] <-> Choline [cytosol] + H+ [cytosol]

4. Citrate transport via succinate antiport
   Succinate [cytosol] + Citrate [extracellular space] -> Citrate [cytosol] + Succinate [extracellular space]

5. CO2 transporter via diffusion
   CO2 [extracellular space] <-> CO2 [cytosol]
   Genes: none (spontaneous)

6. D lactate transport via proton symport
   H+ [extracellular space] + D-Lactate [extracellular space] <-> H+ [cytosol] + D-Lactate [cytosol]
   Genes: WP_023786806.1

7. Ethanolamine transport via diffusion  extracellular
   Ethanolamine [extracellular space] <-> Ethanolamine [cytosol]

8. Glycolate transport via proton symport, reversible
   Glycolate [extracellular space] + H+ [extracellular space] <-> Glycolate [cytosol] + H+ [cytosol]
   Genes: WP_023786806.1

9. H2O transport via diffusion
   H2O [extracellular space] <-> H2O [cytosol]
   Genes: WP_023788334.1 or WP_023788728.1 (can also be spontaneous)

10. H2St
   Hydrogen sulfide [extracellular space] <-> Hydrogen sulfide [cytosol]
   Genes: none (spontaneous)

11. L lactate reversible transport via proton symport
   H+ [extracellular space] + L-Lactate [extracellular space] <-> H+ [cytosol] + L-Lactate [cytosol]
   Genes: WP_023786806.1

12. Sodium proton antiporter  HNA is 11
   Sodium [cytosol] + H+ [extracellular space] -> H+ [cytosol] + Sodium [extracellular space]
   Genes: WP_023786048.1 or WP_023786051.1 or WP_023786053.1 or WP_023787900.1 or WP_023787901.1 or WP_023787904.1 or WP_041317210.1

13. Ammonia reversible transport
   Ammonium [extracellular space] <-> Ammonium [cytosol]
   Genes: none (spontaneous)

14. O2 transport  diffusion
   O2 [extracellular space] <-> O2 [cytosol]
   Genes: none (spontaneous)

15. Orotic acid transport inout via proton symporter
   H+ [extracellular space] + Orotate [extracellular space] -> H+ [cytosol] + Orotate [cytosol]

16. Phosphate reversible transport via symport
   H+ [extracellular space] + Phosphate [extracellular space] <-> H+ [cytosol] + Phosphate [cytosol]
   Genes: WP_023787161.1

17. Pantothenate reversible transport via proton symport
   H+ [extracellular space] + (R)-Pantothenate [extracellular space] <-> H+ [cytosol] + (R)-Pantothenate [cytosol]

18. L proline reversible transport via proton symport
   H+ [extracellular space] + L-Proline [extracellular space] <-> H+ [cytosol] + L-Proline [cytosol]
   Genes: WP_041317469.1

19. Putrescine/ornithine antiporter
   Ornithine [cytosol] + Putrescine [extracellular space] <-> Putrescine [cytosol] + Ornithine [extracellular space]
   Genes: WP_023785703.1

20. Pyridoxine transport via diffusion
   Pyridoxine [extracellular space] <-> Pyridoxine [cytosol]

21. SO4t4 2
   2 Sodium [extracellular space] + Sulfate [extracellular space] -> 2 Sodium [cytosol] + Sulfate [cytosol]
   Genes: WP_041318797.1

Genes: WP_023786806.1, WP_023788334.1, WP_023788728.1, WP_023786048.1, WP_023786051.1, WP_023786053.1, WP_023787900.1, WP_023787901.1, WP_023787904.1, WP_041317210.1, WP_023787161.1, WP_041317469.1, WP_023785703.1, WP_041318797.1

Subsystem: Transport, extracellular